Ornithine biosynthesis

Organism: Helianthus annuus
Source: Plant Reactome R-HAN-1119539; GO: L-ornithine biosynthetic process (GO:0006592)

Inferred computationally, by protein orthology, from the curated rice pathway; names of forms and residue numbers follow that pathway's proteins.

Parent pathway: Amino acid biosynthesis

Steps in order:

(1) L-Glu converts to NAcGlu
Inputs: L-Glu + Ac-CoA
Outputs: NAcGlu + CoA-SH
Compartment: plastid stroma
Catalysed by: LOC110909329, L-glutamate N-acetyltransferase activity, acting on acetyl-CoA as donor (EC 2.3.1.1)
Where:
  L-Glu = L-glutamate(1-)
  Ac-CoA = acetyl-CoA(4-)
  NAcGlu = N-acetyl-L-glutamic acid
  CoA-SH = coenzyme A(4-)
Leads to: step 2

(2) Conversion of NAcGlu to N-acetylglutamyl phosphate
Inputs: NAcGlu + ATP
Outputs: N-acetylglutamyl-phosphate + ADP
Compartment: plastid stroma
Catalysed by: Homologues of acetylglutamate kinase, acetylglutamate kinase activity (EC 2.7.2.8)
Where:
  N-acetylglutamyl-phosphate = N-acetyl-L-gamma-glutamyl phosphate
  Homologues of acetylglutamate kinase = any of LOC110883784, HanXRQr2_Chr11g0498431, HanXRQr2_Chr15g0714941, LOC110898624, HanXRQr2_Chr11g0498451
Leads to: step 3

(3) Conversion of N-acetylglutamyl phosphate to N-acetyl-L-glutamate-5-semialdehyde
Inputs: N-acetylglutamyl-phosphate + NADPH
Outputs: N-acetyl-L-glutamate 5-semialdehyde + NADP+ + Pi
Compartment: plastid stroma
Catalysed by: Homologues of N-acetyl-gamma-glutamyl-phosphate reductase, N-acetyl-gamma-glutamyl-phosphate reductase (NADP+) activity (EC 1.2.1.38)
Where:
  N-acetyl-L-glutamate 5-semialdehyde = 2-acetamido-5-oxopentanoic acid
  Homologues of N-acetyl-gamma-glutamyl-phosphate reductase = any of LOC110886894, LOC110898502, LOC110914994
Leads to: step 4

(4) Conversion of L-Glu to N-acetyl-L-ornithine
Inputs: L-Glu + N-acetyl-L-glutamate 5-semialdehyde
Outputs: N-acetyl-L-ornithine + 2OG
Compartment: plastid stroma
Catalysed by: Homologues of acetylornithine transaminase, aspartate-semialdehyde dehydrogenase (NADP+) activity (EC 1.2.1.11)
Where:
  N-acetyl-L-ornithine = N(2)-acetyl-L-ornithine
  2OG = 2-oxoglutarate(2-)
  Homologues of acetylornithine transaminase = any of HanXRQr2_Chr03g0103751, LOC110910516, LOC110928846
Leads to: step 5
Leads on, in another pathway, to: Synthesis of L-Ornithine catalyzed by acetyltransferase (in Arginine biosynthesis)

(5) Synthesis of L-Ornithine catalyzed by deacetylase
Inputs: N-acetyl-L-ornithine + H2O
Outputs: L-Orn + CH3COO-
Compartment: plastid stroma
Catalysed by: Homologues of Acetylornithine deacetylase, acetylornithine deacetylase activity (EC 3.5.1.16)
Where:
  L-Orn = L-ornithinium(1+)
  CH3COO- = acetic acid
  Homologues of Acetylornithine deacetylase = any of LOC110865459, LOC110884296
Leads on, in another pathway, to: ornithine carbamoyltransferase (in Proline biosynthesis V (from arginine)); Conversion of L-Ornithine to L-citrulline (in Arginine biosynthesis); ornithine carbamoyltransferase (L-ornithine to L-citrulline) (in Citrulline biosynthesis)

Genes (14): HanXRQr2_Chr03g0103751, HanXRQr2_Chr11g0498431, HanXRQr2_Chr11g0498451, HanXRQr2_Chr15g0714941, LOC110865459, LOC110883784, LOC110884296, LOC110886894, LOC110898502, LOC110898624, LOC110909329, LOC110910516, LOC110914994, LOC110928846